Ectoine biosynthesis in Achromobacter animicus

Class: Amine and polyamine biosynthesis. Proteins placed by automatic annotation (unreviewed entries).

Sub-pathway: L-ectoine from L-aspartate 4-semialdehyde
Step 1 of 3: diaminobutyrate--2-oxoglutarate transaminase (EC 2.6.1.76). Genes: ectB (LMG26690_04460, A0A6S7BSX9)
  L-2,4-diaminobutanoate + 2-oxoglutarate = L-aspartate 4-semialdehyde + L-glutamate [RHEA:11160]
Step 2 of 3: diaminobutyrate acetyltransferase (EC 2.3.1.178). Genes: ectA (LMG26690_04461, A0A6S7ADU1)
  L-2,4-diaminobutanoate + acetyl-CoA = (2S)-4-acetamido-2-aminobutanoate + CoA + H(+) [RHEA:16901]
Step 3 of 3: ectoine synthase (EC 4.2.1.108). Genes: ectC (LMG26690_04459, A0A6S7AFA9)
  (2S)-4-acetamido-2-aminobutanoate = L-ectoine + H2O [RHEA:17281]
